Valine, leucine, and isoleucine metabolism in Lactobacillus malefermentans DSM 5705 KCTC 3548
Subsystem of EMBL GEMs Lactobacillus malefermentans DSM 5705 KCTC 3548, a genome-scale metabolic model of Lactobacillus malefermentans DSM 5705 KCTC 3548. It holds 4 reactions and 1 gene.
The model file names no subsystems; reactions are grouped by the subsystem or pathway that their identifiers have in BiGG, VMH, KEGG or MetaCyc, so a group may be only a fragment of its pathway.

1. Acetolactate synthase (ACLS), EC 2.2.1.6
   H+ + 2 Pyruvate → (S)-2-Acetolactate + CO2  (cytosol)

2. Isoleucine transaminase (ILETA), EC 2.6.1.42
   2-Oxoglutarate + L-Isoleucine ⇌ (S)-3-Methyl-2-oxopentanoate + L-Glutamate  (cytosol)
   Genes: WP_010620630.1

3. Leucine transaminase (LEUTA), EC 2.6.1.67
   2-Oxoglutarate + L-Leucine ⇌ 4-Methyl-2-oxopentanoate + L-Glutamate  (cytosol)
   Genes: WP_010620630.1

4. Valine transaminase (VALTA), EC 2.6.1.6
   2-Oxoglutarate + L-Valine ⇌ 3-Methyl-2-oxobutanoate + L-Glutamate  (cytosol)
   Genes: WP_010620630.1